Organism: Mus musculus (translated from human by orthology)
Evidence: text mining, prediction, high-throughput screens or automatic expansion of pathway diagrams; not curated as such by hand

Text-mined or predicted regulation:
Ar (Androgen receptor) regulates transcription of [this gene product] [HTRIdb, ReMap, DoRothEA confidence D; PMID 20610535]
Transcription factors without a cited paper, each regulates transcription of [this gene product]: Arnt, Bach1, Cdx2, Cebpb, Creb1, E2f7, Elf3, Fosl1, Fosl2, Foxa2, Foxm1, Foxo1, Gabpa, Grhl2, Gtf2b, Hoxb13, Irf1, Jun, Jund, Klf4, Klf6, Klf9, Mafb, Maff, Mafk, Max, Mitf, Mybl2, Nfe2l2, Nfic, Nme2, Nr1h2, Nr2f2, Nr3c1, Onecut1, Otx2, Pax8, Pgr, Pou4f2, Rela, Runx2, Rxra, Six2, Sox9, Sp1, Tcf12, Tcf4, Tcf7l2, Terf1, Tp53, Tp73, Vdr, Yy1, Zfp273, Zfp457, Zfp58, Zfp595, Zfp708, Zfp738, Zfp85, Znf143, Znf728, Znf750 [ReMap, DoRothEA confidence D]; Atf3, Sox2 [HOCOMOCO, JASPAR, ReMap, DoRothEA confidence C]; Cebpa, Ctcf, Fos, Foxa1, Foxp1, Gata3, Hnf4a, Stat1 [PAZAR, ReMap, DoRothEA confidence B]; Egr1, Esr1, Tfap2c [PAZAR, DoRothEA confidence D]; Erg, Hif1a, Tead4 [ARACNe-GTEx, ReMap, DoRothEA confidence C]; Gata2 [HOCOMOCO, PAZAR, ReMap, DoRothEA confidence B]; Hnf1b, Lhx2 [HOCOMOCO, ReMap, DoRothEA confidence C]; Meis1, Pax6, Pdx1, Tp63 [JASPAR, ReMap, DoRothEA confidence C]; Prdm14 [HOCOMOCO, PAZAR, DoRothEA confidence C]; Smad3 [ARACNe-GTEx, JASPAR, ReMap, DoRothEA confidence B]

Target: Glis3
Identifier: E0CX93